# Solute transport > carrier-mediated transport > APC superfamily > SulP family

Organism: Spirodela polyrhiza
Source: MapMan bin assignment (MapMan store resource 545)

Solute transport > carrier-mediated transport > APC superfamily > SulP family > sulfate transporter (SULTR) (8):
spipo0g0104400, spipo15g0026400, spipo20g0028400, spipo20g0028500, spipo20g0028600, spipo21g0014000, spipo23g0026400, spipo2g0017000

Solute transport > carrier-mediated transport > APC superfamily > SulP family > molybdate transporter (MOT) (2):
spipo21g0008300, spipo21g0013600

Identifier: 24.2.3.1
Parent bin: Solute transport > carrier-mediated transport > APC superfamily
Child terms with annotated genes: Solute transport > carrier-mediated transport > APC superfamily > SulP family > sulfate transporter (SULTR) (8); Solute transport > carrier-mediated transport > APC superfamily > SulP family > molybdate transporter (MOT) (2)
